Organism: Dyadobacter luticola. Proteins placed by automatic annotation (unreviewed entries).

Sub-pathway: D-glyceraldehyde 3-phosphate and acetaldehyde from 2-deoxy-alpha-D-ribose 1-phosphate
Step 2 of 2: deoxyribose-phosphate aldolase (EC 4.1.2.4). Genes: deoC (FEN17_11260, A0A5R9KUX4)
  2-deoxy-D-ribose 5-phosphate = D-glyceraldehyde 3-phosphate + acetaldehyde [RHEA:12821]

Pathway: 2-deoxy-D-ribose 1-phosphate degradation (carbohydrate degradation) in Dyadobacter luticola.
